Organism: Rattus norvegicus (translated from human by orthology)
Evidence: text mining, prediction, high-throughput screens or automatic expansion of pathway diagrams; not curated as such by hand

Text-mined or predicted regulation:
1. A6HB98 induces transcription of [this gene product] [ExTRI; PMID 15820101]
2. Ets1 regulates transcription of [this gene product] [PAZAR, DoRothEA confidence D; PMID 20019798]
3. Mitf regulates transcription of [this gene product] [PAZAR, DoRothEA confidence D; PMID 21258399]
4. Nfya induces transcription of [this gene product] [GEREDB; PMID 8195189]
5. Tal1 regulates transcription of [this gene product] [PAZAR, DoRothEA confidence D; PMID 21795385]
6. Transcription factors without a cited paper, each regulates transcription of [this gene product]: A0A8I5ZMQ8, Egr1, Esr1, Foxp1, Gata3, Hnf4a [PAZAR, DoRothEA confidence D]

Target: Sdhb
Identifier: P21913
Protein name: Succinate dehydrogenase [ubiquinone] iron-sulfur subunit, mitochondrial